L-lysine biosynthesis via DAP pathway in Spelaeicoccus albus

Class: Amino-acid biosynthesis. Proteins placed by automatic annotation (unreviewed entries).

Sub-pathway: (S)-tetrahydrodipicolinate from L-aspartate
Step 1 of 4: aspartate kinase (EC 2.7.2.4). Genes: BJY26_000056 (A0A7Z0A9C5)
  L-aspartate + ATP = 4-phospho-L-aspartate + ADP [RHEA:23776]
Step 2 of 4: aspartate-semialdehyde dehydrogenase (EC 1.2.1.11). Genes: asd (BJY26_000055, A0A7Z0A7A5)
  L-aspartate 4-semialdehyde + phosphate + NADP(+) = 4-phospho-L-aspartate + NADPH + H(+) [RHEA:24284]
Step 3 of 4: 4-hydroxy-tetrahydrodipicolinate synthase (EC 4.3.3.7). Genes: dapA (BJY26_000816, A0A7Z0AAF7), dapA (BJY26_002117, A0A7Z0D2R9)
  L-aspartate 4-semialdehyde + pyruvate = (2S,4S)-4-hydroxy-2,3,4,5-tetrahydrodipicolinate + H2O + H(+) [RHEA:34171]
Step 4 of 4: 4-hydroxy-tetrahydrodipicolinate reductase (EC 1.17.1.8). Genes: dapB (BJY26_002114, A0A7Z0D2V0)
  (S)-2,3,4,5-tetrahydrodipicolinate + NAD(+) + H2O = (2S,4S)-4-hydroxy-2,3,4,5-tetrahydrodipicolinate + NADH + H(+) [RHEA:35323]
  (S)-2,3,4,5-tetrahydrodipicolinate + NADP(+) + H2O = (2S,4S)-4-hydroxy-2,3,4,5-tetrahydrodipicolinate + NADPH + H(+) [RHEA:35331]

Sub-pathway: LL-2,6-diaminopimelate from (S)-tetrahydrodipicolinate (succinylase route)
Step 1 of 3: 2,3,4,5-tetrahydropyridine-2,6-dicarboxylate N-succinyltransferase (EC 2.3.1.117). Genes: dapD (BJY26_002382, A0A7Z0II37)
  (S)-2,3,4,5-tetrahydrodipicolinate + succinyl-CoA + H2O = (S)-2-succinylamino-6-oxoheptanedioate + CoA [RHEA:17325]
Step 3 of 3: succinyl-diaminopimelate desuccinylase (EC 3.5.1.18). Genes: BJY26_000941 (A0A7Z0AB63)
  N-succinyl-(2S,6S)-2,6-diaminopimelate + H2O = (2S,6S)-2,6-diaminopimelate + succinate [RHEA:22608]

Sub-pathway: DL-2,6-diaminopimelate from LL-2,6-diaminopimelate
Step 1 of 1: diaminopimelate epimerase (EC 5.1.1.7). Genes: dapF (BJY26_002132, A0A7Z0D2T0)
  (2S,6S)-2,6-diaminopimelate = meso-2,6-diaminopimelate [RHEA:15393]

Sub-pathway: L-lysine from DL-2,6-diaminopimelate
Step 1 of 1: diaminopimelate decarboxylase (EC 4.1.1.20). Genes: lysA (BJY26_002441, A0A7Z0II34), lysA (BJY26_003118, A0A7Z0IIX3)
  meso-2,6-diaminopimelate + H(+) = L-lysine + CO2 [RHEA:15101]
